Organism: Moina brachiata. Proteins placed by automatic annotation (unreviewed entries).

Sub-pathway: L-methionine from S-methyl-5-thio-alpha-D-ribose 1-phosphate
Step 1 of 6: S-methyl-5-thioribose-1-phosphate isomerase (EC 5.3.1.23). Genes: EOG090X08IP (A0A4Y7NKG7)
  5-(methylsulfanyl)-alpha-D-ribose 1-phosphate = 5-(methylsulfanyl)-D-ribulose 1-phosphate [RHEA:19989]
Step 2 of 6: methylthioribulose 1-phosphate dehydratase (EC 4.2.1.109). Genes: EOG090X0D1G (A0A4Y7NJ46)
  5-(methylsulfanyl)-D-ribulose 1-phosphate = 5-methylsulfanyl-2,3-dioxopentyl phosphate + H2O [RHEA:15549]

Pathway: L-methionine biosynthesis via salvage pathway (amino-acid biosynthesis) in Moina brachiata.
